# Krabbe disease pathway

Organism: Sus scrofa
Source: Rat Genome Database Pathway Ontology annotations
Evidence codes: ISO sequence orthology

An autosomal recessive metabolic disorder caused by a deficiency of galactosylceramidase leading to intralysosomal accumulation of galactolipids such as galactosylceramides and psychosine.

Genes annotated directly: ISO from SMPDB (23):
- CERK (ceramide kinase)
- DEGS2 (delta 4-desaturase, sphingolipid 2)
- GALC (galactosylceramidase)
- PLPP1 (phospholipid phosphatase 1)
- GAL3ST1 (galactose-3-O-sulfotransferase 1)
- B4GALT6 (beta-1,4-galactosyltransferase 6)
- UGCG (UDP-glucose ceramide glucosyltransferase)
- ACER3 (alkaline ceramidase 3)
- SPTLC2 (serine palmitoyltransferase long chain base subunit 2)
- ACER1 (alkaline ceramidase 1)
- UGT8 (UDP glycosyltransferase 8)
- SPTLC1 (serine palmitoyltransferase long chain base subunit 1)
- SGMS1 (sphingomyelin synthase 1)
- NEU3 (neuraminidase 3)
- KDSR (3-ketodihydrosphingosine reductase)
- GBA1 (glucosylceramidase beta 1)
- SPHK2 (sphingosine kinase 2)
- ENPP7 (ectonucleotide pyrophosphatase/phosphodiesterase 7)
- GLA (galactosidase alpha)
- SGPL1 (sphingosine-1-phosphate lyase 1)
- SGPP2 (sphingosine-1-phosphate phosphatase 2)
- GLB1 (galactosidase beta 1)
- ARSA (arylsulfatase A)

Identifier: PW:0002021
Synonyms: beta galactocerebrosidase deficiency pathway; diffuse globoid body sclerosis pathway; galactosylceramide beta-galactosidase deficiency pathway; globoid cell leukodystrophy disease pathway; globoid cell leukodystrophy pathway; Krabbe's disease pathway
Parent terms: is a nervous system lysosomal storage disease pathway
